# mRNA surveillance pathway - Phocoena sinus (vaquita)
KEGG pathway psiu03015
Organism: Phocoena sinus (vaquita) (Eukaryotes > Animals > Mammals > Artiodactyla)
Projected from a reference pathway through KEGG orthologs, so not all of it need apply to this organism.
Class: Genetic Information Processing > Translation

Interactions and regulation (reference wiring, genes placed by orthology):
- Key: -> activation, -| inhibition, => induced expression, =| repressed expression, --- binding, -+- dissociation, ..> indirect effect, -/- lost interaction, ... state change.
- NCBP1 --- NCBP2; UPF1
- NUDT21 --- CPSF7/CPSF6
- CLP1 --- PCF11
- the complex of FIP1L1 + CPSF3 + CPSF2 + CPSF1 + CPSF4/CPSF4L --- the complex of WDR33 + WDR82/116760921 [WDR82] + PPP1CC/PPP1CA/PPP1CB + SSU72/116758585 [SSU72]/116758617 [SSU72]
- NXF1/116747646 [NXF] --- NXT1/NXT2
- SYMPK --- the complex of CSTF1 + CSTF2T/CSTF2 + CSTF3
- MSI1/MSI2/DAZAP1 --- PABPC1L group (PABPC1L, PABPC1, PABPC5, PABPC4L, PABPC4, 116747833 [PABPC], 116747995 [PABPC], 116755563 [PABPC])
- ETF1 --- the complex of UPF1 + UPF2 + UPF3A/UPF3B
- the complex of UPF1 + UPF2 + UPF3A/UPF3B --- GSPT1/GSPT2
- GSPT1/GSPT2 --- PABPC1L group
- SMG1 --- PPP2CB group (PPP2CB, PPP2CA, PPP2R1A, PPP2R1B, PPP2R2D, PPP2R2B, PPP2R2C, PPP2R2A, PPP2R3B, PPP2R3C, PPP2R3A, PPP2R5C, PPP2R5E, PPP2R5A, PPP2R5B, PPP2R5D, 116746197 [PPP2R2]); SMG7
- SMG1 -> UPF1 (phosphorylation, binding/association)
- SMG7 --- SMG5; UPF1
- SMG5 --- UPF1
- PPP2CB group --- SMG5; SMG6
- SMG6 --- UPF1
- HBS1L --- PELO

Genes:
- RNMT (116738811): mRNA cap guanine-N7 methyltransferase isoform X1 [K00565; EC 2.1.1.56]
- ETF1 (116751322): peptide chain release factor subunit 1 [K03265]
- GSPT1 (116739700): peptide chain release factor subunit 3 [K03267]
- GSPT2 (116748111): peptide chain release factor subunit 3 [K03267]
- PPP2R1A (116743774): serine/threonine-protein phosphatase 2A 65 kDa regulatory subunit A alpha isoform isoform X1 [K03456]
- PPP2R1B (116757415): serine/threonine-protein phosphatase 2A 65 kDa regulatory subunit A beta isoform isoform X1 [K03456]
- PPP2R2D (116741434): serine/threonine-protein phosphatase 2A 55 kDa regulatory subunit B delta isoform isoform X1 [K04354]
- 116746197: LOW QUALITY PROTEIN: serine/threonine-protein phosphatase 2A 55 kDa regulatory subunit B beta isoform-like [K04354]
- PPP2R2B (116752026): serine/threonine-protein phosphatase 2A 55 kDa regulatory subunit B beta isoform isoform X1 [K04354]
- PPP2R2C (116754762): protein phosphatase 2, regulatory subunit B, gamma isoform X1 [K04354]
- PPP2R2A (116755706): serine/threonine-protein phosphatase 2A 55 kDa regulatory subunit B alpha isoform isoform X1 [K04354]
- PPP2CB (116746674): serine/threonine-protein phosphatase 2A catalytic subunit beta isoform [K04382; EC 3.1.3.16]
- PPP2CA (116750919): serine/threonine-protein phosphatase 2A catalytic subunit alpha isoform [K04382; EC 3.1.3.16]
- SYMPK (116744048): symplekin [K06100]
- PPP1CC (116739009): serine/threonine-protein phosphatase PP1-gamma catalytic subunit isoform X1 [K06269; EC 3.1.3.16]
- PPP1CA (116757793): serine/threonine-protein phosphatase PP1-alpha catalytic subunit [K06269; EC 3.1.3.16]
- PPP1CB (116764122): LOW QUALITY PROTEIN: serine/threonine-protein phosphatase PP1-beta catalytic subunit [K06269; EC 3.1.3.16]
- PELO (116750745): protein pelota [K06965]
- SMG1 (116739624): serine/threonine-protein kinase SMG1 isoform X1 [K08873; EC 2.7.11.1]
- SMG6 (116745186): protein SMG6 [K11124; EC 3.1.-.-]
- SMG5 (116745017): protein SMG5 [K11125]
- PPP2R3B (116747993): serine/threonine-protein phosphatase 2A regulatory subunit B'' subunit beta isoform X1 [K11583]
- PPP2R3C (116748480): serine/threonine-protein phosphatase 2A regulatory subunit B'' subunit gamma isoform X1 [K11583]
- PPP2R3A (116753268): serine/threonine-protein phosphatase 2A regulatory subunit B'' subunit alpha [K11583]
- PPP2R5C (116746995): serine/threonine-protein phosphatase 2A 56 kDa regulatory subunit gamma isoform isoform X1 [K11584]
- PPP2R5E (116748702): LOW QUALITY PROTEIN: serine/threonine-protein phosphatase 2A 56 kDa regulatory subunit epsilon isoform [K11584]
- PPP2R5A (116751199): serine/threonine-protein phosphatase 2A 56 kDa regulatory subunit alpha isoform [K11584]
- PPP2R5B (116758459): serine/threonine-protein phosphatase 2A 56 kDa regulatory subunit beta isoform isoform X1 [K11584]
- PPP2R5D (116761517): serine/threonine-protein phosphatase 2A 56 kDa regulatory subunit delta isoform isoform X1 [K11584]
- DDX39B (116761821): spliceosome RNA helicase DDX39B [K12812; EC 5.6.2.7]
- ACIN1 (116747393): apoptotic chromatin condensation inducer in the nucleus isoform X1 [K12875]
- RBM8A (116747029): RNA-binding protein 8A isoform X1 [K12876]
- MAGOH (116755946): protein mago nashi homolog [K12877]
- MAGOHB (116760491): protein mago nashi homolog 2 isoform X1 [K12877]
- ALYREF (116746280): THO complex subunit 4 [K12881]
- NCBP1 (116755944): nuclear cap-binding protein subunit 1 isoform X1 [K12882]
- NCBP2 (116752789): nuclear cap-binding protein subunit 2 isoform X1 [K12883]
- EIF4A3 (116746287): LOW QUALITY PROTEIN: eukaryotic initiation factor 4A-III [K13025; EC 5.6.2.7]
- FUS (116740161): RNA-binding protein FUS isoform X1 [K13098]
- PNN (116749961): pinin isoform X1 [K13114]
- PABPC1L (116741015): polyadenylate-binding protein 1-like isoform X1 [K13126]
- PABPC1 (116742319): polyadenylate-binding protein 1 isoform X1 [K13126]
- PABPC5 (116746961): polyadenylate-binding protein 5 [K13126]
- 116747833: polyadenylate-binding protein 1-like 2 [K13126]
- 116747995: polyadenylate-binding protein 1-like 2 [K13126]
- PABPC4L (116754741): polyadenylate-binding protein 4-like [K13126]
- 116755563: LOW QUALITY PROTEIN: polyadenylate-binding protein 4-like [K13126]
- PABPC4 (116759579): polyadenylate-binding protein 4 isoform X1 [K13126]
- SRRM1 (116750992): serine\/arginine repetitive matrix protein 1 isoform X1 [K13171]
- RNGTT (116763608): LOW QUALITY PROTEIN: mRNA-capping enzyme [K13917; EC 2.7.7.50, 3.6.1.74]
- 116747646: nuclear RNA export factor 3-like [K14284]
- NXF1 (116758758): nuclear RNA export factor 1 [K14284]
- NXT1 (116740821): NTF2-related export protein 1/2 [K14285]
- NXT2 (116748069): NTF2-related export protein 1/2 [K14285]
- PYM1 (116760159): partner of Y14 and mago [K14294]
- CASC3 (116745607): protein CASC3 [K14323]
- SAP18 (116743192): histone deacetylase complex subunit SAP18 [K14324]
- RNPS1 (116740635): RNA-binding protein with serine-rich domain 1 [K14325]
- 116753918: RNA-binding protein with serine-rich domain 1 [K14325]
- UPF1 (116750962): regulator of nonsense transcripts 1 isoform X1 [K14326; EC 5.6.2.5, 5.6.2.3]
- UPF2 (116748923): regulator of nonsense transcripts 2 [K14327]
- UPF3A (116743280): regulator of nonsense transcripts 3 [K14328]
- UPF3B (116748131): regulator of nonsense transcripts 3 [K14328]
- PAPOLB (116739998): LOW QUALITY PROTEIN: poly(A) polymerase beta [K14376; EC 2.7.7.19]
- PAPOLA (116750023): poly(A) polymerase alpha isoform X1 [K14376; EC 2.7.7.19]
- PAPOLG (116764195): poly(A) polymerase gamma isoform X1 [K14376; EC 2.7.7.19]
- PABPN1L (116744471): polyadenylate-binding protein 2 [K14396]
- 116748550: polyadenylate-binding protein 2 [K14396]
- 116748684: polyadenylate-binding protein 2 [K14396]
- NUDT21 (116744143): cleavage and polyadenylation specificity factor subunit 5 [K14397]
- CPSF7 (116757483): cleavage and polyadenylation specificity factor subunit 6/7 [K14398]
- CPSF6 (116760203): cleavage and polyadenylation specificity factor subunit 6/7 [K14398]
- CLP1 (116758774): polyribonucleotide 5'-hydroxyl-kinase Clp1 isoform X1 [K14399; EC 2.7.1.78]
- PCF11 (116757650): pre-mRNA cleavage complex 2 protein Pcf11 [K14400]
- CPSF1 (116742199): cleavage and polyadenylation specificity factor subunit 1 [K14401]
- CPSF2 (116748897): cleavage and polyadenylation specificity factor subunit 2 [K14402]
- CPSF3 (116764497): cleavage and polyadenylation specificity factor subunit 3 [K14403; EC 3.1.27.-]
- CPSF4 (116739618): cleavage and polyadenylation specificity factor subunit 4 [K14404]
- CPSF4L (116746297): cleavage and polyadenylation specificity factor subunit 4 [K14404]
- FIP1L1 (116754047): pre-mRNA 3'-end-processing factor FIP1 [K14405]
- CSTF1 (116739668): cleavage stimulation factor subunit 1 [K14406]
- CSTF2T (116741388): cleavage stimulation factor subunit 2 [K14407]
- CSTF2 (116747876): cleavage stimulation factor subunit 2 [K14407]
- CSTF3 (116757559): cleavage stimulation factor subunit 3 [K14408]
- SMG7 (116754036): protein SMG7 [K14409]
- MSI1 (116738851): RNA-binding protein Musashi [K14411]
- MSI2 (116745044): RNA-binding protein Musashi [K14411]
- DAZAP1 (116750581): RNA-binding protein Musashi [K14411]
- HBS1L (116763635): elongation factor 1 alpha-like protein [K14416]
- 116760921: WD repeat-containing protein 82-like [K14962]
- WDR82 (116762328): WD repeat-containing protein 82 [K14962]
- WDR33 (116756307): polyadenylation factor subunit 2 [K15542]
- SSU72 (116742907): RNA polymerase II subunit A C-terminal domain phosphatase SSU72 isoform X1 [K15544; EC 3.1.3.16]
- 116758585: RNA polymerase II subunit A C-terminal domain phosphatase SSU72-like [K15544; EC 3.1.3.16]
- 116758617: LOW QUALITY PROTEIN: RNA polymerase II subunit A C-terminal domain phosphatase SSU72-like [K15544; EC 3.1.3.16]
- 116743478: ATP-dependent RNA helicase DDX19A isoform X1 [K18655; EC 5.6.2.7]
- DDX19A (116743480): ATP-dependent RNA helicase DDX19A isoform X1 [K18655; EC 5.6.2.7]
- GLE1 (116755734): nucleoporin GLE1 [K18723]
- TARDBP (116758851): TAR DNA-binding protein 43 [K23600]
